Organism: Poecilia mexicana. Proteins placed by automatic annotation (unreviewed entries).

Member: phosphatidate phosphatase (EC 3.1.3.4); diacylglycerol diphosphate phosphatase (EC 3.6.1.75); 2-lysophosphatidate phosphatase (EC 3.1.3.106). Genes: ENSPMEG00000010625.1 (A0A3B3X1K9)
  a 1,2-diacyl-sn-glycero-3-phosphate + H2O = a 1,2-diacyl-sn-glycerol + phosphate [RHEA:27429]
  an N-acylsphing-4-enine 1-phosphate + H2O = an N-acylsphing-4-enine + phosphate [RHEA:33743]
  1,2-dihexadecanoyl-sn-glycero-3-phosphate + H2O = 1,2-dihexadecanoyl-sn-glycerol + phosphate [RHEA:43236]
  1,2-di-(9Z-octadecenoyl)-sn-glycero-3-phosphate + H2O = 1,2-di-(9Z-octadecenoyl)-sn-glycerol + phosphate [RHEA:43244]
  N-(9Z-octadecenoyl)-ethanolamine phosphate + H2O = N-(9Z-octadecenoyl) ethanolamine + phosphate [RHEA:62160]
  (9Z)-octadecenoyl-sn-glycero-3-phosphate + H2O = (9Z-octadecenoyl)-glycerol + phosphate [RHEA:50884]
  a monoacyl-sn-glycero-3-phosphate + H2O = a monoacylglycerol + phosphate [RHEA:46736]
  N-(octanoyl)-sphing-4-enine-1-phosphate + H2O = N-octanoylsphing-4-enine + phosphate [RHEA:62040]
  sphing-4-enine 1-phosphate + H2O = sphing-4-enine + phosphate [RHEA:27518]
  a 1,2-diacyl-sn-glycerol 3-diphosphate + H2O = a 1,2-diacyl-sn-glycero-3-phosphate + phosphate + H(+) [RHEA:27449]
  1-(9Z-octadecenoyl)-sn-glycero-3-phosphate + H2O = 1-(9Z-octadecenoyl)-sn-glycerol + phosphate [RHEA:39835]
  a 1-acyl-sn-glycero-3-phosphate + H2O = a 1-acyl-sn-glycerol + phosphate [RHEA:33155]
  1-hexadecanoyl-2-(9Z-octadecenoyl)-sn-glycero-3-phosphate + H2O = 1-hexadecanoyl-2-(9Z-octadecenoyl)-sn-glycerol + phosphate [RHEA:41255]
Member: phosphatidate phosphatase (EC 3.1.3.4); diacylglycerol diphosphate phosphatase (EC 3.6.1.75); 2-lysophosphatidate phosphatase (EC 3.1.3.106). Genes: ENSPMEG00000016663.1 (A0A3B3XH42)
  a 1,2-diacyl-sn-glycero-3-phosphate + H2O = a 1,2-diacyl-sn-glycerol + phosphate [RHEA:27429]
  an N-acylsphing-4-enine 1-phosphate + H2O = an N-acylsphing-4-enine + phosphate [RHEA:33743]
  1,2-di-(9Z-octadecenoyl)-sn-glycero-3-phosphate + H2O = 1,2-di-(9Z-octadecenoyl)-sn-glycerol + phosphate [RHEA:43244]
  N-(octanoyl)-sphing-4-enine-1-phosphate + H2O = N-octanoylsphing-4-enine + phosphate [RHEA:62040]
  1,2-dihexadecanoyl-sn-glycero-3-phosphate + H2O = 1,2-dihexadecanoyl-sn-glycerol + phosphate [RHEA:43236]
  N-(9Z-octadecenoyl)-ethanolamine phosphate + H2O = N-(9Z-octadecenoyl) ethanolamine + phosphate [RHEA:62160]
  a monoacyl-sn-glycero-3-phosphate + H2O = a monoacylglycerol + phosphate [RHEA:46736]
  (9Z)-octadecenoyl-sn-glycero-3-phosphate + H2O = (9Z-octadecenoyl)-glycerol + phosphate [RHEA:50884]
  sphing-4-enine 1-phosphate + H2O = sphing-4-enine + phosphate [RHEA:27518]
  1-(9Z-octadecenoyl)-sn-glycero-3-phosphate + H2O = 1-(9Z-octadecenoyl)-sn-glycerol + phosphate [RHEA:39835]
  a 1,2-diacyl-sn-glycerol 3-diphosphate + H2O = a 1,2-diacyl-sn-glycero-3-phosphate + phosphate + H(+) [RHEA:27449]
  a 1-acyl-sn-glycero-3-phosphate + H2O = a 1-acyl-sn-glycerol + phosphate [RHEA:33155]
  1-hexadecanoyl-2-(9Z-octadecenoyl)-sn-glycero-3-phosphate + H2O = 1-hexadecanoyl-2-(9Z-octadecenoyl)-sn-glycerol + phosphate [RHEA:41255]
Member: phosphatidate phosphatase (EC 3.1.3.4); diacylglycerol diphosphate phosphatase (EC 3.6.1.75); 2-lysophosphatidate phosphatase (EC 3.1.3.106). Genes: ENSPMEG00000010625.1 (A0A3B3X1H8)
  a 1,2-diacyl-sn-glycero-3-phosphate + H2O = a 1,2-diacyl-sn-glycerol + phosphate [RHEA:27429]
  (9Z)-octadecenoyl-sn-glycero-3-phosphate + H2O = (9Z-octadecenoyl)-glycerol + phosphate [RHEA:50884]
  an N-acylsphing-4-enine 1-phosphate + H2O = an N-acylsphing-4-enine + phosphate [RHEA:33743]
  1,2-dihexadecanoyl-sn-glycero-3-phosphate + H2O = 1,2-dihexadecanoyl-sn-glycerol + phosphate [RHEA:43236]
  N-(9Z-octadecenoyl)-ethanolamine phosphate + H2O = N-(9Z-octadecenoyl) ethanolamine + phosphate [RHEA:62160]
  a monoacyl-sn-glycero-3-phosphate + H2O = a monoacylglycerol + phosphate [RHEA:46736]
  sphing-4-enine 1-phosphate + H2O = sphing-4-enine + phosphate [RHEA:27518]
  N-(octanoyl)-sphing-4-enine-1-phosphate + H2O = N-octanoylsphing-4-enine + phosphate [RHEA:62040]
  1,2-di-(9Z-octadecenoyl)-sn-glycero-3-phosphate + H2O = 1,2-di-(9Z-octadecenoyl)-sn-glycerol + phosphate [RHEA:43244]
  a 1,2-diacyl-sn-glycerol 3-diphosphate + H2O = a 1,2-diacyl-sn-glycero-3-phosphate + phosphate + H(+) [RHEA:27449]
  1-(9Z-octadecenoyl)-sn-glycero-3-phosphate + H2O = 1-(9Z-octadecenoyl)-sn-glycerol + phosphate [RHEA:39835]
  1-hexadecanoyl-2-(9Z-octadecenoyl)-sn-glycero-3-phosphate + H2O = 1-hexadecanoyl-2-(9Z-octadecenoyl)-sn-glycerol + phosphate [RHEA:41255]
  a 1-acyl-sn-glycero-3-phosphate + H2O = a 1-acyl-sn-glycerol + phosphate [RHEA:33155]
Other members. Genes: ENSPMEG00000004760.1 (A0A3B3WLK3), ENSPMEG00000010625.1 (A0A3B3X1K1), ENSPMEG00000012907.1 (A0A3B3X7H8), ENSPMEG00000017105.1 (A0A3B3XI22), ENSPMEG00000022099.1 (A0A3B3XW50), ENSPMEG00000004209.1 (A0A3B3Y7A1), ENSPMEG00000018415.1 (A0A3B3YV53), ENSPMEG00000020058.1 (A0A3B3YZ79)

Pathway: phospholipid metabolism (lipid metabolism) in Poecilia mexicana.
